L-cysteine biosynthesis in Hyalella azteca

Class: Amino-acid biosynthesis. Proteins placed by automatic annotation (unreviewed entries).

Other members. Genes: LOC108668617 (A0A8B7NCM9), LOC108668619 (A0A8B7NCN3)
